Organism: Neohortaea acidophila. Proteins placed by automatic annotation (unreviewed entries).

Sub-pathway: glutathione from L-cysteine and L-glutamate
Step 1 of 2: glutamate--cysteine ligase (EC 6.3.2.2). Genes: BDY17DRAFT_294818 (A0A6A6PVJ2)
  L-cysteine + L-glutamate + ATP = gamma-L-glutamyl-L-cysteine + ADP + phosphate + H(+) [RHEA:13285]
Step 2 of 2: glutathione synthase (EC 6.3.2.3). Genes: BDY17DRAFT_295754 (A0A6A6PZ70)
  gamma-L-glutamyl-L-cysteine + glycine + ATP = glutathione + ADP + phosphate + H(+) [RHEA:13557]

Not placed at a step:
Other members. Genes: BDY17DRAFT_316148 (A0A6A6PVU6)

Pathway: glutathione biosynthesis (sulfur metabolism) in Neohortaea acidophila.
